AGORA2 Actinomyces odontolyticus F0309: Xenobiotics metabolism
Organism: Actinomyces odontolyticus F0309
23 reactions and 18 genes.

1. alcophosphamide:NAD+ oxidoreductase (APOR)
   Aldophosphamide + H+ + NADH <=> Alcophosphamide + NAD+  (cytosol)
   Genes: HMPREF0970_RS02895 or WP_003793875.1

2. 2-carboxybenzaldehyde dehydrogenase (CBZALDDH)
   H2O + NAD+ + o-Formylbenzoic acid <=> 2 H+ + NADH + Phthalate  (cytosol)
   Genes: HMPREF0970_RS07140 or WP_004565630.1

3. Acetyl-CoA:chloramphenicol O3-acetyltransferase (CHLAT)
   Acetyl-CoA + Chloramphenicol <=> Chloramphenicol 3-acetate + CoA  (cytosol)
   Genes: HMPREF0970_RS06470 or WP_004565492.1

4. cis-3-Chloro-2-propene-1-ol:NAD+ oxidoreductase (CLPOR)
   cis-3-Chloro-2-propene-1-ol + NAD+ <=> cis-3-Chloroallyl aldehyde + H+ + NADH  (cytosol)
   Genes: WP_003793875.1 or HMPREF0970_RS02895

5. Dichloromethane chloride-lyase (chloride-hydrolysing) (DCMTHCL)
   Dichloromethane + H2O <=> 2 Hydrochloric Acid + formaldehyde  (cytosol)
   Genes: HMPREF0970_RS09580 or HMPREF0970_RS01665

6. formaldehyde:NAD+ oxidoreductase (mycothiol-formylating) (FALDOR)
   formaldehyde + Mycothiol + NAD+ <=> H+ + NADH + S-Formylmycothiol  (cytosol)
   Genes: WP_004565630.1 or HMPREF0970_RS07140

7. 5-deoxy-5-fluorocytidine aminohydrolase (DOFCAH)
   5-Deoxy-5-fluorocytidine + H2O + H+ <=> 5-Deoxy-5-fluorouridine + Ammonium  (cytosol)
   Genes: HMPREF0970_RS04090

8. 2,6-dioxo-6-phenylhexanoate:NADP+ delta2-oxidoreductase (DOPHOR)
   2,6-Dioxo-6-phenylhexanoate + NADP+ <=> 2,6-Dioxo-6-phenylhexa-3-enoate + H+ + NADPH  (cytosol)
   Genes: HMPREF0970_RS08800

9. 5-fluorouridine monophosphate:diphosphate phospho-alpha-D-ribosyl-transferase (FUMNPRT)
   5-Fluorouracil + H+ + 5-Phospho-alpha-D-ribose 1-diphosphate <=> 5-Fluorouridine monophosphate + Diphosphate  (cytosol)
   Genes: WP_039929661.1 or HMPREF0970_RS06775

10. 2-hydroxybiphenyl-2-sulfinate sulfohydrolase (HBPSSH)
   H2O + 2-(2-Hydroxyphenyl)benzenesulfinate <=> 2-Hydroxybiphenyl + H+ + Sulfite  (cytosol)
   Genes: HMPREF0970_RS06815

11. Trichloroethanol:NAD+ Oxidoreductase (HMR_7038), EC 1.1.1.1
   Chloral Hydrate + H+ + NADH => Trichloroethanol + H2O + NAD+  (cytosol)
   Genes: WP_003793875.1 or HMPREF0970_RS02895

12. 4-Hydroxymethylsalicylaldehyde: NAD+ Oxidoreductase (HMSALDOR)
   2-Hydroxy-4-hydroxymethyl-benzaldehyde + H2O + NAD+ <=> 4-Hydroxymethylsalicylate + 2 H+ + NADH  (cytosol)
   Genes: HMPREF0970_RS07140 or WP_004565630.1

13. 1-Hydroxy-2-naphthaldehyde: NAD+ Oxidoreductase (HNALDOR)
   1-Hydroxy-2-naphthaldehyde + H2O + NAD+ <=> 1-Hydroxy-2-naphthoate + 2 H+ + NADH  (cytosol)
   Genes: WP_004565630.1 or HMPREF0970_RS07140

14. 4-hydroxy-5-phenyltetrahydro-1,3-oxazin-2-one:NAD+ oxidoreductase (HPTHOOR)
   4-Hydroxy-5-phenyltetrahydro-1,3-oxazin-2-one + NAD+ <=> 5-Phenyl-1,3-oxazinane-2,4-dione + H+ + NADH  (cytosol)
   Genes: HMPREF0970_RS02895 or WP_003793875.1

15. ATP:5-methyldeoxycytidine-5-phosphate phosphotransferase (MDOCPPT)
   ATP + Deoxy-5-methylcytidylate <=> 5-Methyldeoxycytidine diphosphate + ADP  (cytosol)
   Genes: WP_003795332.1

16. 3-Methylsalicylaldehyde: NAD+ Oxidoreductase (MSALDOR)
   H2O + 2-Hydroxy-3-methylbenzaldehyde + NAD+ <=> 3-Methylsalicylate + 2 H+ + NADH  (cytosol)
   Genes: WP_004565630.1 or HMPREF0970_RS07140

17. 6-mercaptopurin:oxygen oxidoreductase (MTPOR)
   Thiopurine + 2 H2O + 2 O2 => 6-Thiourate + 2 Hydrogen peroxide  (cytosol)
   Genes: WP_004565661.1

18. 1-Naphthaldehyde: NAD+ Oxidoreductase (NPTHALDOR)
   1-Naphthaldehyde + H2O + NAD+ <=> alpha-Naphthoic acid + 2 H+ + NADH  (cytosol)
   Genes: WP_004565630.1 or HMPREF0970_RS07140

19. 2-Naphthaldehyde: NAD+ Oxidoreductase (NPTHLTOR)
   2-Naphthaldehyde + H2O + NAD+ <=> beta-Naphthoic acid + 2 H+ + NADH  (cytosol)
   Genes: WP_004565630.1 or HMPREF0970_RS07140

20. 2-phenyl-1,3-propanediol monocarbamate:NAD+ oxidoreductase (PPDMCOR)
   2-Phenyl-1,3-propanediol monocarbamate + NAD+ <=> 3-Carbamoyl-2-phenylpropionaldehyde + H+ + NADH  (cytosol)
   Genes: HMPREF0970_RS02895 or WP_003793875.1

21. trans-3-Chloro-2-propene-1-ol:NAD+ oxidoreductase (TCLPOR)
   NAD+ + trans-3-Chloro-2-propene-1-ol <=> H+ + NADH + trans-3-Chloroallyl aldehyde  (cytosol)
   Genes: HMPREF0970_RS02895 or WP_003793875.1

22. 6-thioinosine 5-monophosphate:NAD+ oxidoreductase (TIMNPOR)
   6-Thioinosine 5-monophosphate + H2O + NAD+ <=> 6-Thioxanthine 5-monophosphate + H+ + NADH  (cytosol)
   Genes: WP_003795571.1 or WP_003797272.1

23. ATP:viomycin O-phosphotransferase (VMCNPT)
   ATP + Viomycin <=> ADP + H+ + O-Phosphoviomycin  (cytosol)
   Genes: WP_003796026.1

Genes: HMPREF0970_RS02895, WP_003793875.1, HMPREF0970_RS07140, WP_004565630.1, HMPREF0970_RS06470, WP_004565492.1, HMPREF0970_RS09580, HMPREF0970_RS01665, HMPREF0970_RS04090, HMPREF0970_RS08800, WP_039929661.1, HMPREF0970_RS06775, HMPREF0970_RS06815, WP_003795332.1, WP_004565661.1, WP_003795571.1, WP_003797272.1, WP_003796026.1